Phenylacetate degradation in Pseudonocardia autotrophica

Class: Aromatic compound metabolism. Proteins placed by automatic annotation (unreviewed entries).

Member: phenylacetate--CoA ligase (EC 6.2.1.30). Genes: paaK_1 (BG845_02920, A0A1Y2MZ32)
  2-phenylacetate + ATP + CoA = phenylacetyl-CoA + AMP + diphosphate [RHEA:20956]
